Heme O biosynthesis in Komagataeibacter saccharivorans

Class: Porphyrin-containing compound metabolism. Proteins placed by automatic annotation (unreviewed entries).

Sub-pathway: heme O from protoheme
Step 1 of 1: heme o synthase (EC 2.5.1.141). Genes: ctaB (CD178_00451, A0A347W8S7)
  heme b + (2E,6E)-farnesyl diphosphate + H2O = Fe(II)-heme o + diphosphate [RHEA:28070]
